# Monobactam biosynthesis - Corynebacterium faecale
KEGG pathway cfac00261
Organism: Corynebacterium faecale (Prokaryotes > Bacteria > Actinomycetota > Corynebacterium)
Projected from a reference pathway through KEGG orthologs, so not all of it need apply to this organism.
Class: Metabolism > Biosynthesis of other secondary metabolites

[Reactions]
  L-Aspartate => 4-Phospho-L-aspartate. ATP + L-Aspartate <=> ADP + 4-Phospho-L-aspartate (R00480, EC 2.7.2.4). Catalysed by aspartate kinase: lysC (CFAEC_01070).
  Sulfate => Adenylyl sulfate. ATP + Sulfate <=> Diphosphate + Adenylyl sulfate (R00529, EC 2.7.7.4). Catalysed by sulfate adenylyltransferase subunit 1: cysNC (CFAEC_12210); sulfate adenylyltransferase subunit 2: cysD (CFAEC_12215).
  Pyruvate + L-Aspartate 4-semialdehyde => (2S,4S)-4-Hydroxy-2,3,4,5-tetrahydrodipicolinate. L-Aspartate 4-semialdehyde + Pyruvate <=> (2S,4S)-4-Hydroxy-2,3,4,5-tetrahydrodipicolinate + H2O (R10147, EC 4.3.3.7). Catalysed by 4-hydroxy-tetrahydrodipicolinate synthase: dapA (CFAEC_08445).
  (2S,4S)-4-Hydroxy-2,3,4,5-tetrahydrodipicolinate => 2,3,4,5-Tetrahydrodipicolinate. 2,3,4,5-Tetrahydrodipicolinate + NAD+ + H2O <=> (2S,4S)-4-Hydroxy-2,3,4,5-tetrahydrodipicolinate + NADH + H+ (R04198, EC 1.17.1.8). Catalysed by 4-hydroxy-tetrahydrodipicolinate reductase: dapB (CFAEC_08460).
  (2S,4S)-4-Hydroxy-2,3,4,5-tetrahydrodipicolinate => 2,3,4,5-Tetrahydrodipicolinate. 2,3,4,5-Tetrahydrodipicolinate + NADP+ + H2O <=> (2S,4S)-4-Hydroxy-2,3,4,5-tetrahydrodipicolinate + NADPH + H+ (R04199, EC 1.17.1.8). Catalysed by 4-hydroxy-tetrahydrodipicolinate reductase: dapB.

[Other genes on the map]
  asd (CFAEC_01075): Aspartate-semialdehyde dehydrogenase [K00133; EC 1.2.1.11]
